cardiolipin biosynthesis II

Organism: Camptotheca acuminata
Source: CacuminataCyc enzyme list, placed on PMN pathways by enzyme name (computationally predicted pathway/genome database)

Reaction steps:
1. a CDP-diacylglycerol + sn-glycerol 3-phosphate => CMP + a phosphatidylglycerophosphate + H+ (EC 2.7.8.5; PHOSPHAGLYPSYN-RXN)
   enzyme: phosphatidylglycerophosphate synthase, encoded by CACGENE18823, CACGENE06364
2. a phosphatidylglycerophosphate + H2O => a phosphatidylglycerol + phosphate (EC 3.1.3.27; PGPPHOSPHA-RXN)
   enzyme: phosphatidylglycerophosphatase, encoded by CACGENE01900
3. a CDP-diacylglycerol + a phosphatidylglycerol => a cardiolipin + CMP + H+ (EC 2.7.8.41; RXN-8141)
   enzyme: cardiolipin synthase, encoded by CACGENE03461, CACGENE06364

Genes (4): CACGENE18823, CACGENE06364, CACGENE01900, CACGENE03461

Identifier: PWY-5269
Pathway class: Cardiolipin Biosynthesis
Linked pathways: a CDP-diacylglycerol -> CDP-diacylglycerol biosynthesis I
Evidence in the reference record: computational

Summary (from the reference record of this pathway):
a cardiolipin is an anionic membrane phospholipid. Along with phosphatidylglycerol, the anionic lipids are important for the biogenesis and function of membranes. Cardiolipin is present in the plasma membrane of bacteria and in the mitochondrial membrane in eukaryotes. A main difference exists between bacterial and eukaryotic cardiolipin biosynthesis; In bacteria cardiolipin is formed by the condensation of two molecules of a phosphatidylglycerol, while in eukaryotes it is formed from one molecule of a CDP-diacylglycerol and one molecule of a phosphatidylglycerol. In all eukaryotes, cardiolipin biosynthesis occurs in the inner mitochondrial membrane [PMID 15811335]. In mung bean mitochondria, the phosphatidylglycerolphosphate phosphatase activity is much higher than the phosphatidylglycerolphosphate synthase activity, resulting in a quick turn over of phosphatidylglycerolphosphate to phosphatidylglycerol [PMID 12232283]. In fact, phosphatidylglycerolphosphate is not detected in mitochondrial membranes of mung beans. It is noteworthy that, in addition to being synthesized in mitochondria, phosphatidylglycerol may also be imported from the endoplasmic reticulum to serve as the cardiolipin precursor [PMID 12609031]. The reaction catalyzed by phosphatidylglycerolphosphate synthase is the rate-limiting step of cardiolipin biosynthesis.
